Shoot gravitropism: development, growth, and architecture of shoot in response to gravity

Organism: Helianthus annuus
Source: Plant Reactome R-HAN-9924422; GO: gravitropism (GO:0009630)

Inferred computationally, by protein orthology, from the curated rice pathway; names of forms and residue numbers follow that pathway's proteins.

Part of: Gravitropism under normal or artificial gravity environments
Sub-pathways:
- Gravity sensing and statolith sedimentation
- Strigolactone signaling
- Strigolactone-mediated axillary bud dormancy and suppression of tillering
- Shoot (tiller) formation and regulation of tiller angle

Members (sub-pathways included) (55): LOC110864192, LOC110865468, LOC110866906, LOC110868634, LOC110869188, LOC110869297, LOC110869655, LOC110872758, LOC110872776, LOC110873138, LOC110873363, LOC110873662, LOC110876054, LOC110878258, LOC110879506, LOC110880065, LOC110884179, LOC110884793, LOC110885250, LOC110886199, LOC110889485, LOC110890368, LOC110890411, LOC110895736, LOC110895847, LOC110897510, LOC110898252, LOC110899400, LOC110899678, LOC110900073, LOC110903427, LOC110904897, LOC110907697, LOC110908890, LOC110908961, LOC110910315, LOC110911421, LOC110915557, LOC110915804, LOC110916593, LOC110919206, LOC110919209, LOC110922966, LOC110923712, LOC110926454, LOC110926648, LOC110930065, LOC110930675, LOC110935743, LOC110936255, LOC110936939, LOC110939809, LOC110940425, LOC110941862, LOC118488338